# Photosynthesis > photophosphorylation > photosystem I > PS-I complex > apoprotein component PsaA

Organism: Setaria italica
Source: MapMan bin assignment (PLAZA 5.0)

Genes assigned to this bin (1):
- Seita.J011100

Identifier: 1.1.4.2.1
Parent bin: Photosynthesis > photophosphorylation > photosystem I > PS-I complex
